L-proline biosynthesis in Temnothorax curvispinosus

Class: Amino-acid biosynthesis. Proteins placed by automatic annotation (unreviewed entries).

Sub-pathway: L-glutamate 5-semialdehyde from L-glutamate
Step 2 of 2: glutamate-5-semialdehyde dehydrogenase (EC 1.2.1.41); glutamate 5-kinase (EC 2.7.2.11). Genes: LOC112463194 (A0A6J1QRS7)
  L-glutamate 5-semialdehyde + phosphate + NADP(+) = L-glutamyl 5-phosphate + NADPH + H(+) [RHEA:19541]
  L-glutamate + ATP = L-glutamyl 5-phosphate + ADP [RHEA:14877]

Sub-pathway: L-proline from L-glutamate 5-semialdehyde
Step 1 of 1: pyrroline-5-carboxylate reductase (EC 1.5.1.2). Genes: LOC112468189 (A0A6J1RFF4)
  L-proline + NAD(+) = (S)-1-pyrroline-5-carboxylate + NADH + 2 H(+) [RHEA:14105]
  L-proline + NADP(+) = (S)-1-pyrroline-5-carboxylate + NADPH + 2 H(+) [RHEA:14109]
Step 1 of 1: pyrroline-5-carboxylate reductase (EC 1.5.1.2). Genes: LOC112453959 (A0A6J1PM80)
  L-proline + NADP(+) = (S)-1-pyrroline-5-carboxylate + NADPH + 2 H(+) [RHEA:14109]
  L-proline + NAD(+) = (S)-1-pyrroline-5-carboxylate + NADH + 2 H(+) [RHEA:14105]

Not placed at a step:
Other members. Genes: LOC112456535 (A0A6J1Q1T8)
